Organism: Fragaria vesca
Source: MapMan bin assignment (PLAZA 5.0)

Genes assigned to this bin (1):
- FvH4_1g16590

MapMan bin: RNA processing > mRNA silencing > miRNA pathway > miRNA nuclease (SDN1)
Identifier: 16.9.2.6
Parent bin: RNA processing > mRNA silencing > miRNA pathway
